# Phytohormone action > strigolactone

Organism: Anthoceros agrestis
Source: MapMan bin assignment (PLAZA 5.0)

Phytohormone action > strigolactone > biosynthesis (5):
AagrBONN_evm.TU.Sc2ySwM_228.5349, AagrBONN_evm.TU.Sc2ySwM_117.1981, AagrBONN_evm.TU.Sc2ySwM_344.2007, AagrBONN_evm.TU.Sc2ySwM_344.4691, AagrBONN_evm.TU.Sc2ySwM_344.13

Phytohormone action > strigolactone > perception and signal transduction (3):
- AagrBONN_evm.TU.Sc2ySwM_344.4102
- AagrBONN_evm.TU.Sc2ySwM_344.2930
- AagrBONN_evm.TU.Sc2ySwM_228.1793

Identifier: 11.9
Parent bin: Phytohormone action
Child terms with annotated genes: Phytohormone action > strigolactone > biosynthesis (5); Phytohormone action > strigolactone > perception and signal transduction (3)
